Organism: Zostera marina
Source: MapMan bin assignment (PLAZA 5.0)

Genes assigned to this bin (1):
- Zosma03g31340

MapMan bin: Redox homeostasis > ascorbate-based redox regulation > ascorbate metabolism > L-galactose biosynthesis pathway > L-galactono-1,4-lactone dehydrogenase (GLDH)
Identifier: 10.5.6.1.8
Parent bin: Redox homeostasis > ascorbate-based redox regulation > ascorbate metabolism > L-galactose biosynthesis pathway
